MapMan bin: RNA processing > organelle machinery > pre-mRNA splicing > plastidial RNA splicing > group-II intron splicing > ribonuclease (RNC1)
Species: Brassica napus
Database: MapMan bin assignment (PLAZA 5.0)
Identifier: 16.11.4.1.1.2
Parent bin: RNA processing > organelle machinery > pre-mRNA splicing > plastidial RNA splicing > group-II intron splicing

Genes assigned to this bin (2):
- C01p01620
- A01p01450
